# Cell cycle organisation > mitosis and meiosis > meiotic recombination > meiotic crossover > FANCM-MHF DNA remodeling complex

Organism: Vaccinium macrocarpon
Source: MapMan bin assignment (PLAZA 5.0)

Cell cycle organisation > mitosis and meiosis > meiotic recombination > meiotic crossover > FANCM-MHF DNA remodeling complex > DNA translocase component FANCM (1):
- vmacro00754

Cell cycle organisation > mitosis and meiosis > meiotic recombination > meiotic crossover > FANCM-MHF DNA remodeling complex > component MHF1 (1):
vmacro19180

Cell cycle organisation > mitosis and meiosis > meiotic recombination > meiotic crossover > FANCM-MHF DNA remodeling complex > component MHF2 (1):
- vmacro16689

Identifier: 13.3.5.5.4
Parent bin: Cell cycle organisation > mitosis and meiosis > meiotic recombination > meiotic crossover
Child terms with annotated genes: Cell cycle organisation > mitosis and meiosis > meiotic recombination > meiotic crossover > FANCM-MHF DNA remodeling complex > DNA translocase component FANCM (1); Cell cycle organisation > mitosis and meiosis > meiotic recombination > meiotic crossover > FANCM-MHF DNA remodeling complex > component MHF1 (1); Cell cycle organisation > mitosis and meiosis > meiotic recombination > meiotic crossover > FANCM-MHF DNA remodeling complex > component MHF2 (1)
